Pathway: ATP-dependent chromatin remodeling - Caenorhabditis remanei (nematode)
KEGG pathway crq03082
Organism: Caenorhabditis remanei (nematode) (Eukaryotes > Animals > other Ecdysozoa > Nematodes)
Derived from the reference map by orthology, which does not show that the pathway is active here.
Class: Genetic Information Processing > Chromosome

## Genes
- GCK72_009875: hypothetical protein [K11654; EC 5.6.2.-]
- GCK72_010700: hypothetical protein [K02326; EC 2.7.7.7]
- GCK72_004668: hypothetical protein [K11728]
- GCK72_000550: hypothetical protein [K10752]
- GCK72_000551: hypothetical protein [K10752]
- GCK72_021757: hypothetical protein [K23406]
- GCK72_014406: hypothetical protein [K11726; EC 3.6.1.1]
- GCK72_017812: hypothetical protein [K11643; EC 5.6.2.-]
- GCK72_017485: hypothetical protein [K06067; EC 3.5.1.98]
- GCK72_005140: hypothetical protein [K06067; EC 3.5.1.98]
- GCK72_025252: hypothetical protein [K06067; EC 3.5.1.98]
- GCK72_010646: hypothetical protein [K06067; EC 3.5.1.98]
- GCK72_001613: hypothetical protein [K06067; EC 3.5.1.98]
- GCK72_001994: hypothetical protein [K11590]
- GCK72_019174: hypothetical protein [K11660]
- GCK72_000081: hypothetical protein [K23194]
- GCK72_014064: hypothetical protein [K11647; EC 5.6.2.-]
- GCK72_010107: hypothetical protein [K11648]
- GCK72_022014: hypothetical protein [K11649]
- GCK72_002271: hypothetical protein [K11650]
- GCK72_009600: hypothetical protein [K11650]
- GCK72_009622: hypothetical protein [K11651]
- GCK72_012595: hypothetical protein [K05692]
- GCK72_022950: hypothetical protein [K05692]
- GCK72_024238: hypothetical protein [K05692]
- GCK72_024338: hypothetical protein [K05692]
- GCK72_016595: hypothetical protein [K05692]
- GCK72_016604: hypothetical protein [K05692]
- GCK72_016605: hypothetical protein [K05692]
- GCK72_016609: hypothetical protein [K05692]
- GCK72_016607: hypothetical protein [K05692]
- GCK72_010352: hypothetical protein [K05692]
- GCK72_013551: hypothetical protein [K11652]
- GCK72_010664: hypothetical protein [K25605]
- GCK72_010658: hypothetical protein [K13196]
- GCK72_005141: hypothetical protein [K11765]
- GCK72_000064: hypothetical protein [K11757]
- GCK72_000215: hypothetical protein [K11723]
- GCK72_020807: hypothetical protein [K22197]
- GCK72_001559: hypothetical protein [K11674]
- GCK72_005122: hypothetical protein [K05610; EC 3.4.19.12]
- GCK72_016865: hypothetical protein [K04499; EC 5.6.2.4]
- GCK72_013782: hypothetical protein [K11338; EC 5.6.2.3]
- GCK72_001484: hypothetical protein [K11324]
- GCK72_014160: hypothetical protein [K11341]
- GCK72_000517: hypothetical protein [K11664]
- GCK72_013947: hypothetical protein [K11251]
- GCK72_017121: hypothetical protein [K11251]
- GCK72_013919: hypothetical protein [K11251]
- GCK72_014706: hypothetical protein [K11251]
- GCK72_014618: hypothetical protein [K11251]
- GCK72_000591: hypothetical protein [K11251]
- GCK72_000665: hypothetical protein [K11251]
- GCK72_018865: hypothetical protein [K11251]
- GCK72_018873: hypothetical protein [K11251]
- GCK72_002458: hypothetical protein [K11251]
- GCK72_018257: hypothetical protein [K11251]
- GCK72_018235: hypothetical protein [K11251]
- GCK72_018264: hypothetical protein [K11251]
- GCK72_019440: hypothetical protein [K11251]
- GCK72_005125: hypothetical protein [K11662]
- GCK72_017767: hypothetical protein [K11663]
- GCK72_005291: hypothetical protein [K08874]
- GCK72_010956: hypothetical protein [K11339]
- GCK72_007295: hypothetical protein [K11339]
- GCK72_011138: hypothetical protein [K11322]
- GCK72_001089: hypothetical protein [K11344]
- GCK72_018049: hypothetical protein [K11304; EC 2.3.1.48]
